A KEGG organism pathway
Organism: Mycoplasmopsis fermentans M64 (Prokaryotes > Bacteria > Mycoplasmatota > Mycoplasmopsis)
Derived from the reference map by orthology, which does not show that the pathway is active here.

[Reaction sequence 1]
1. alpha-D-Glucose => alpha-D-Glucose 6-phosphate. ATP + alpha-D-Glucose <=> ADP + alpha-D-Glucose 6-phosphate (R01786, EC 2.7.1.2). Catalysed by glucokinase: glck (MfeM64YM_1012).
2. alpha-D-Glucose 6-phosphate <=> D-Fructose 6-phosphate (R13199, EC 5.3.1.9). Catalysed by glucose-6-phosphate isomerase: pgi-1 (MfeM64YM_0419), pgi-2 (MfeM64YM_0420).
3. D-Fructose 6-phosphate => D-Fructose 1,6-bisphosphate. ATP + D-Fructose 6-phosphate <=> ADP + D-Fructose 1,6-bisphosphate (R00756, EC 2.7.1.11). Catalysed by 6-phosphofructokinase 1: pfkA (MfeM64YM_0504).
4. D-Fructose 1,6-bisphosphate <=> Glycerone phosphate + D-Glyceraldehyde 3-phosphate (R01068, EC 4.1.2.13). Catalysed by fructose-bisphosphate aldolase, class II: fba (MfeM64YM_0187).
5. Glycerone phosphate <=> D-Glyceraldehyde 3-phosphate. D-Glyceraldehyde 3-phosphate <=> Glycerone phosphate (R01015, EC 5.3.1.1). Catalysed by triosephosphate isomerase (TIM): tpiA (MfeM64YM_0488).
6. D-Glyceraldehyde 3-phosphate <=> 3-Phospho-D-glyceroyl phosphate. D-Glyceraldehyde 3-phosphate + Orthophosphate + NAD+ <=> 3-Phospho-D-glyceroyl phosphate + NADH + H+ (R01061, EC 1.2.1.12). Catalysed by glyceraldehyde 3-phosphate dehydrogenase (phosphorylating): gap (MfeM64YM_0896).
7. 3-Phospho-D-glyceroyl phosphate <=> 3-Phospho-D-glycerate. ATP + 3-Phospho-D-glycerate <=> ADP + 3-Phospho-D-glyceroyl phosphate (R01512, EC 2.7.2.3). Catalysed by phosphoglycerate kinase: pgk (MfeM64YM_0492).
8. 3-Phospho-D-glycerate <=> 2-Phospho-D-glycerate. 2-Phospho-D-glycerate <=> 3-Phospho-D-glycerate (R01518, EC 5.4.2.12). Catalysed by 2,3-bisphosphoglycerate-independent phosphoglycerate mutase: gpmI (MfeM64YM_0293).
9. 2-Phospho-D-glycerate <=> Phosphoenolpyruvate. 2-Phospho-D-glycerate <=> Phosphoenolpyruvate + H2O (R00658, EC 4.2.1.11). Catalysed by enolase 1/2/3: eno (MfeM64YM_0252).
10. Phosphoenolpyruvate => Pyruvate. ATP + Pyruvate <=> ADP + Phosphoenolpyruvate (R00200, EC 2.7.1.40). Catalysed by pyruvate kinase: pyk (MfeM64YM_0189).

[Reaction sequence 2]
1. Pyruvate + Thiamin diphosphate => 2-(alpha-Hydroxyethyl)thiamine diphosphate. Pyruvate + Thiamin diphosphate <=> 2-(alpha-Hydroxyethyl)thiamine diphosphate + CO2 (R00014, EC 1.2.4.1). Catalysed by pyruvate dehydrogenase E1 component subunit alpha: pdhA (MfeM64YM_0830); pyruvate dehydrogenase E1 component subunit beta: pdhB (MfeM64YM_0829).
2. 2-(alpha-Hydroxyethyl)thiamine diphosphate + Enzyme N6-(lipoyl)lysine <=> [Dihydrolipoyllysine-residue acetyltransferase] S-acetyldihydrolipoyllysine + Thiamin diphosphate (R03270, EC 1.2.4.1). Catalysed by pyruvate dehydrogenase E1 component subunit alpha: pdhA; pyruvate dehydrogenase E1 component subunit beta: pdhB.
3. [Dihydrolipoyllysine-residue acetyltransferase] S-acetyldihydrolipoyllysine <=> Acetyl-CoA + Enzyme N6-(dihydrolipoyl)lysine. Acetyl-CoA + Enzyme N6-(dihydrolipoyl)lysine <=> CoA + [Dihydrolipoyllysine-residue acetyltransferase] S-acetyldihydrolipoyllysine (R02569, EC 2.3.1.12). Catalysed by pyruvate dehydrogenase E2 component (dihydrolipoyllysine-residue acetyltransferase): pdhC (MfeM64YM_0828).
Alternative to steps 1-3: Pyruvate => Acetyl-CoA. Pyruvate + CoA + NAD+ <=> Acetyl-CoA + CO2 + NADH + H+ (R00209, EC 1.2.1.104). Catalysed by pyruvate dehydrogenase E1 component subunit alpha: pdhA; pyruvate dehydrogenase E1 component subunit beta: pdhB; dihydrolipoyl dehydrogenase: pdhD (MfeM64YM_0827); pyruvate dehydrogenase E2 component (dihydrolipoyllysine-residue acetyltransferase): pdhC.
4. Enzyme N6-(dihydrolipoyl)lysine <=> Enzyme N6-(lipoyl)lysine. Enzyme N6-(dihydrolipoyl)lysine + NAD+ <=> Enzyme N6-(lipoyl)lysine + NADH + H+ (R07618, EC 1.8.1.4). Catalysed by dihydrolipoyl dehydrogenase: pdhD.

[Further reactions]
beta-D-Glucose => beta-D-Glucose 6-phosphate. ATP + beta-D-Glucose <=> ADP + beta-D-Glucose 6-phosphate (R01600, EC 2.7.1.2). Catalysed by glucokinase: glck.
alpha-D-Glucose 6-phosphate <=> beta-D-Glucose 6-phosphate (R02739, EC 5.3.1.9). Catalysed by glucose-6-phosphate isomerase: pgi-1, pgi-2.
alpha-D-Glucose 6-phosphate <=> beta-D-Fructose 6-phosphate (R02740, EC 5.3.1.9). Catalysed by glucose-6-phosphate isomerase: pgi-1, pgi-2.
Acetaldehyde <=> Acetate. Acetaldehyde + NAD+ + H2O <=> Acetate + NADH + H+ (R00710, EC 1.2.1.3). Catalysed by aldehyde dehydrogenase (NAD+): aldH (MfeM64YM_1010).
Ethanol <=> Acetaldehyde. Ethanol + NAD+ <=> Acetaldehyde + NADH + H+ (R00754, EC 1.1.1.1). Catalysed by alcohol dehydrogenase, propanol-preferring: adhT (MfeM64YM_0725).
D-Glucose 1-phosphate <=> alpha-D-Glucose 6-phosphate (R00959, EC 5.4.2.2). Catalysed by phosphoglucomutase: manB-2 (MfeM64YM_0720).
D-Glucose => alpha-D-Glucose 6-phosphate. Protein N(pi)-phospho-L-histidine + D-Glucose <=> Protein histidine + alpha-D-Glucose 6-phosphate (R02738, EC 2.7.1.199). Catalysed by glucose PTS system EIICB or EIICBA component: ptsG-4 (MfeM64YM_0539); glucose PTS system EIICBA or EIICB component: ptsG-1 (MfeM64YM_0040).

The pathway described above: Glycolysis / Gluconeogenesis - Mycoplasmopsis fermentans M64
KEGG pathway mfm00010
Class: Metabolism > Carbohydrate metabolism

[Modules complete in this genome]
Glycolysis, core module involving three-carbon compounds (M00002)
Glycolysis (Embden-Meyerhof pathway), glucose => pyruvate (M00001)
Pyruvate oxidation, pyruvate => acetyl-CoA (M00307)
